# RNA biosynthesis > transcriptional regulation > transcription factor (TCX/CPP)

Organism: Erigeron canadensis
Source: MapMan bin assignment (PLAZA 5.0)

Genes assigned to this bin (4):
ECA246G3351, ECA240G4062, ECA234G1550, ECA234G2406

Identifier: 15.5.9
Parent bin: RNA biosynthesis > transcriptional regulation
